Tetrahydrofolate interconversion in Azoarcus indigens

Class: One-carbon metabolism. Proteins placed by automatic annotation (unreviewed entries).

Member: glycine hydroxymethyltransferase (EC 2.1.2.1). Genes: glyA (C7389_11997, A0A4R6DRE6), glyA (C7389_11140, A0A4V6PQK8)
  (6R)-5,10-methylene-5,6,7,8-tetrahydrofolate + glycine + H2O = (6S)-5,6,7,8-tetrahydrofolate + L-serine [RHEA:15481]
Member: methylenetetrahydrofolate reductase (NADH) (EC 1.5.1.54); methylenetetrahydrofolate reductase [NAD(P)H] (EC 1.5.1.20). Genes: C7389_11446 (A0A4R6DVI3)
  (6S)-5-methyl-5,6,7,8-tetrahydrofolate + NAD(+) = (6R)-5,10-methylene-5,6,7,8-tetrahydrofolate + NADH + H(+) [RHEA:19821]
Member: methylenetetrahydrofolate dehydrogenase (NADP(+)) (EC 1.5.1.5); methenyltetrahydrofolate cyclohydrolase (EC 3.5.4.9). Genes: folD (C7389_108176, A0A4R6DZV8)
  (6R)-5,10-methylene-5,6,7,8-tetrahydrofolate + NADP(+) = (6R)-5,10-methenyltetrahydrofolate + NADPH [RHEA:22812]
  (6R)-5,10-methenyltetrahydrofolate + H2O = (6R)-10-formyltetrahydrofolate + H(+) [RHEA:23700]
